LPS core biosynthesis in Luteimonas chenhongjianii

Class: Bacterial outer membrane biogenesis. Proteins placed by automatic annotation (unreviewed entries).

Member: lipid IVA 3-deoxy-D-manno-octulosonic acid transferase (EC 2.4.99.12). Genes: CNR27_01240 (A0A290XAZ6)
  lipid IVA (E. coli) + CMP-3-deoxy-beta-D-manno-octulosonate = alpha-Kdo-(2->6)-lipid IVA (E. coli) + CMP + H(+) [RHEA:28066]
Member: 3-deoxy-D-manno-octulosonic acid kinase (EC 2.7.1.166). Genes: kdkA (CNR27_07800, A0A290XDZ4)
  an alpha-Kdo-(2->6)-lipid IVA + ATP = a 4-O-phospho-alpha-Kdo-(2->6)-lipid IVA + ADP + H(+) [RHEA:74271]
